# Lipid metabolism > fatty acid metabolism > acetyl-CoA generation > plastidial pyruvate dehydrogenase complex > dihydrolipoamide acetyltransferase component E2

Organism: Physcomitrium patens
Source: MapMan bin assignment (MapMan store resource 542)

Genes assigned to this bin (3):
- pp3c3_26540v3.1
- pp3c15_6540v3.1
- pp3c13_20240v3.1

Identifier: 5.1.2.2.2
Parent bin: Lipid metabolism > fatty acid metabolism > acetyl-CoA generation > plastidial pyruvate dehydrogenase complex
